Protein lipoylation via endogenous pathway in Aspergillus heteromorphus CBS 117.55

Class: Protein modification. Proteins placed by automatic annotation (unreviewed entries).

Sub-pathway: protein N(6)-(lipoyl)lysine from octanoyl-[acyl-carrier-protein]
Step 2 of 2: lipoyl synthase (EC 2.8.1.8). Genes: BO70DRAFT_387305 (A0A317WDG2)
  [[Fe-S] cluster scaffold protein carrying a second [4Fe-4S](2+) cluster] + N(6)-octanoyl-L-lysyl-[protein] + 2 oxidized [2Fe-2S]-[ferredoxin] + 2 S-adenosyl-L-methionine + 4 H(+) = [[Fe-S] cluster scaffold protein] + N(6)-[(R)-dihydrolipoyl]-L-lysyl-[protein] + 4 Fe(3+) + 2 hydrogen sulfide + 2 5'-deoxyadenosine + 2 L-methionine + 2 reduced [2Fe-2S]-[ferredoxin] [RHEA:16585]

Not placed at a step:
Other members. Genes: BO70DRAFT_314920 (A0A317W8H2)
